Protein lipoylation via endogenous pathway in Aquibium carbonis

Class: Protein modification. Proteins placed by automatic annotation (unreviewed entries).

Sub-pathway: protein N(6)-(lipoyl)lysine from octanoyl-[acyl-carrier-protein]
Step 1 of 2: lipoyl(octanoyl) transferase (EC 2.3.1.181). Genes: lipB (EJC49_18060, A0A429YU62)
  octanoyl-[ACP] + L-lysyl-[protein] = N(6)-octanoyl-L-lysyl-[protein] + holo-[ACP] + H(+) [RHEA:17665]
Step 2 of 2: lipoyl synthase (EC 2.8.1.8). Genes: lipA (EJC49_12600, A0A429YX24)
  [[Fe-S] cluster scaffold protein carrying a second [4Fe-4S](2+) cluster] + N(6)-octanoyl-L-lysyl-[protein] + 2 oxidized [2Fe-2S]-[ferredoxin] + 2 S-adenosyl-L-methionine + 4 H(+) = [[Fe-S] cluster scaffold protein] + N(6)-[(R)-dihydrolipoyl]-L-lysyl-[protein] + 4 Fe(3+) + 2 hydrogen sulfide + 2 5'-deoxyadenosine + 2 L-methionine + 2 reduced [2Fe-2S]-[ferredoxin] [RHEA:16585]
